# Riboflavin metabolism - Limihaloglobus sulfuriphilus
KEGG pathway pbas00740
Organism: Limihaloglobus sulfuriphilus (Prokaryotes > Bacteria > Planctomycetota > Limihaloglobus)
Derived from the reference map by orthology, which does not show that the pathway is active here.
Only part of this genome's gene assignments is listed here.
Class: Metabolism > Metabolism of cofactors and vitamins

Riboflavin biosynthesis, plants and bacteria, GTP => riboflavin/FMN/FAD (module M00125, complete in this genome)
Step 1: GTP => 2,5-Diamino-6-(5-phospho-D-ribosylamino)pyrimidin-4(3H)-one. GTP + 4 H2O <=> Formate + 2,5-Diamino-6-(5-phospho-D-ribosylamino)pyrimidin-4(3H)-one + 2 Orthophosphate (R00425, EC 3.5.4.25). Catalysed by 3,4-dihydroxy 2-butanone 4-phosphate synthase / GTP cyclohydrolase II: ribBA (SMSP2_02951).
Step 2: 2,5-Diamino-6-(5-phospho-D-ribosylamino)pyrimidin-4(3H)-one => 5-Amino-6-(5'-phosphoribosylamino)uracil. 2,5-Diamino-6-(5-phospho-D-ribosylamino)pyrimidin-4(3H)-one + H2O <=> 5-Amino-6-(5'-phosphoribosylamino)uracil + Ammonia (R03459, EC 3.5.4.26). Catalysed by diaminohydroxyphosphoribosylaminopyrimidine deaminase / 5-amino-6-(5-phosphoribosylamino)uracil reductase: ribD (SMSP2_02822).
Step 3: 5-Amino-6-(5'-phosphoribosylamino)uracil => 5-Amino-6-(5'-phospho-D-ribitylamino)uracil. 5-Amino-6-(5'-phospho-D-ribitylamino)uracil + NADP+ <=> 5-Amino-6-(5'-phosphoribosylamino)uracil + NADPH + H+ (R03458, EC 1.1.1.193). Catalysed by diaminohydroxyphosphoribosylaminopyrimidine deaminase / 5-amino-6-(5-phosphoribosylamino)uracil reductase: ribD.
Step 4: 5-Amino-6-(5'-phospho-D-ribitylamino)uracil => 5-Amino-6-(1-D-ribitylamino)uracil. 5-Amino-6-(5'-phospho-D-ribitylamino)uracil + H2O <=> 5-Amino-6-(1-D-ribitylamino)uracil + Orthophosphate (R07280, EC 3.1.3.104). Catalysed by 5-amino-6-(5-phospho-D-ribitylamino)uracil phosphatase: yigL (SMSP2_00804).
Step 5: New starting compound: D-Ribulose 5-phosphate => L-3,4-Dihydroxybutan-2-one 4-phosphate. D-Ribulose 5-phosphate <=> L-3,4-Dihydroxybutan-2-one 4-phosphate + Formate (R07281, EC 4.1.99.12). Catalysed by 3,4-dihydroxy 2-butanone 4-phosphate synthase / GTP cyclohydrolase II: ribBA.
Step 6: 5-Amino-6-(1-D-ribitylamino)uracil + L-3,4-Dihydroxybutan-2-one 4-phosphate => 6,7-Dimethyl-8-(D-ribityl)lumazine. 5-Amino-6-(1-D-ribitylamino)uracil + L-3,4-Dihydroxybutan-2-one 4-phosphate <=> 6,7-Dimethyl-8-(D-ribityl)lumazine + 2 H2O + Orthophosphate (R04457, EC 2.5.1.78). Catalysed by 6,7-dimethyl-8-ribityllumazine synthase: ribH (SMSP2_01559).
Step 7: 6,7-Dimethyl-8-(D-ribityl)lumazine => Riboflavin. 2 6,7-Dimethyl-8-(D-ribityl)lumazine <=> Riboflavin + 5-Amino-6-(1-D-ribitylamino)uracil (R00066, EC 2.5.1.9). Catalysed by riboflavin synthase: ribE (SMSP2_00606).
Step 8: Riboflavin => FMN. ATP + Riboflavin <=> ADP + FMN (R00549, EC 2.7.1.26). Catalysed by riboflavin kinase / FMN adenylyltransferase: ribF (SMSP2_02694).
Step 9: FMN => FAD. ATP + FMN <=> Diphosphate + FAD (R00161, EC 2.7.7.2). Catalysed by riboflavin kinase / FMN adenylyltransferase: ribF.

Further reactions
* Dimethylallyl diphosphate => Dimethylallyl phosphate. Dimethylallyl diphosphate + H2O <=> Dimethylallyl phosphate + Orthophosphate (R12896, EC 3.6.1.-). Catalysed by ADP-ribose diphosphatase: nudE (SMSP2_00471).

Modules complete in this genome
* Riboflavin biosynthesis, plants and bacteria, GTP => riboflavin/FMN/FAD (M00125)
